One subsystem of 16bestgem Fistulifera solaris, a genome-scale metabolic model of Fistulifera solaris: 3 reactions and 18 genes.

- (R)-lactate + NAD+ <-> pyruvate + NADH + H+ in the cytosol. D-lactate dehydrogenase, encoded by (FisN_7Hu022 and FisN_7Lh026 and FisN_7Hh026) or (FisN_4Lh326 and FisN_4Hh326) or (FisN_16Lh206 and FisN_16Hh206) or (FisN_12Lh081 and FisN_12Hh081) or (FisN_14Hh192 and FisN_14Lh192).
- 2-oxoglutarate + L-alanine <-> L-glutamate + pyruvate in the cytosol. alanine transaminase, encoded by FisN_3Hh087 and FisN_3Lh087.
- H2O + L-glutamate + NAD+ <-> 2-oxoglutarate + ammonium + NADH + H+ in the cytosol. glutamate dehydrogenase, encoded by (FisN_16Lh023 and FisN_16Hu003 and FisN_16Hh023) or (FisN_16Lh205 and FisN_16Hh205).

Subsystem: L-alanine degradation II (to D-lactate)